# Gorai.007G167100 targets

Organism: Gossypium raimondii
Source: PlantRegMap
Method: promoter scan with the factor's binding motif, no further support

Genes with the motif in their promoter (597):
Gorai.001G009900, Gorai.001G021200, Gorai.001G022300, Gorai.001G025900, Gorai.001G034100, Gorai.001G038500, Gorai.001G038600, Gorai.001G038700, Gorai.001G044000, Gorai.001G050400, Gorai.001G053000, Gorai.001G054600, Gorai.001G069300, Gorai.001G071700, Gorai.001G072600, Gorai.001G083100, Gorai.001G090500, Gorai.001G090600, Gorai.001G105200, Gorai.001G107200, Gorai.001G107300, Gorai.001G112700, Gorai.001G127500, Gorai.001G134300, Gorai.001G147900,
Gorai.001G160900, Gorai.001G161700, Gorai.001G164800, Gorai.001G165500, Gorai.001G169000, Gorai.001G173400, Gorai.001G175100, Gorai.001G185100, Gorai.001G194900, Gorai.001G195100, Gorai.001G198900, Gorai.001G217100, Gorai.001G233500, Gorai.001G234000, Gorai.001G238900, Gorai.001G242600, Gorai.001G244100, Gorai.001G260800, Gorai.001G263000, Gorai.001G266200, Gorai.001G271700, Gorai.002G002700, Gorai.002G010000, Gorai.002G016300, Gorai.002G037400,
Gorai.002G047000, Gorai.002G056100, Gorai.002G064000, Gorai.002G076100, Gorai.002G079700, Gorai.002G080500, Gorai.002G083800, Gorai.002G116100, Gorai.002G130600, Gorai.002G132600, Gorai.002G135700, Gorai.002G142400, Gorai.002G146600, Gorai.002G174200, Gorai.002G175700, Gorai.002G186200, Gorai.002G186400, Gorai.002G190600, Gorai.002G197000, Gorai.002G201200, Gorai.002G213400, Gorai.002G221300, Gorai.002G232600, Gorai.002G236400, Gorai.002G248000,
Gorai.002G249700, Gorai.002G249800, Gorai.002G262400, Gorai.002G264500, Gorai.003G001800, Gorai.003G004600, Gorai.003G008700, Gorai.003G010600, Gorai.003G013000, Gorai.003G021200, Gorai.003G023200, Gorai.003G037300, Gorai.003G044200, Gorai.003G049100, Gorai.003G054500, Gorai.003G077900, Gorai.003G082600, Gorai.003G090100, Gorai.003G090200, Gorai.003G090400, Gorai.003G092100, Gorai.003G097300, Gorai.003G101100, Gorai.003G115600, Gorai.003G119100,
Gorai.003G122900, Gorai.003G130500, Gorai.003G139900, Gorai.003G146600, Gorai.003G149500, Gorai.003G159100, Gorai.003G163000, Gorai.003G169500, Gorai.003G172400, Gorai.003G172700, Gorai.003G173200, Gorai.003G173400, Gorai.003G173800, Gorai.003G174500, Gorai.003G175500, Gorai.003G180500, Gorai.003G182900, Gorai.003G184000, Gorai.003G185600, Gorai.004G005100, Gorai.004G007600, Gorai.004G008000, Gorai.004G008200, Gorai.004G012300, Gorai.004G022200,
Gorai.004G035600, Gorai.004G042400, Gorai.004G043200, Gorai.004G043300, Gorai.004G047000, Gorai.004G052300, Gorai.004G052700, Gorai.004G055000, Gorai.004G062200, Gorai.004G063500, Gorai.004G068400, Gorai.004G068600, Gorai.004G100400, Gorai.004G109200, Gorai.004G109700, Gorai.004G116500, Gorai.004G124400, Gorai.004G135000, Gorai.004G146000, Gorai.004G147300, Gorai.004G150200, Gorai.004G155100, Gorai.004G157900, Gorai.004G162500, Gorai.004G165700,
Gorai.004G170200, Gorai.004G177500, Gorai.004G182700, Gorai.004G186500, Gorai.004G191600, Gorai.004G192500, Gorai.004G202800, Gorai.004G203300, Gorai.004G205900, Gorai.004G212500, Gorai.004G223400, Gorai.004G223600, Gorai.004G223700, Gorai.004G235100, Gorai.004G242000, Gorai.004G243400, Gorai.004G264900, Gorai.004G267900, Gorai.004G268900, Gorai.004G272600, Gorai.004G279200, Gorai.004G279700, Gorai.004G284800, Gorai.004G286400, Gorai.005G009100,
Gorai.005G010600, Gorai.005G022000, Gorai.005G024600, Gorai.005G027300, Gorai.005G042800, Gorai.005G044700, Gorai.005G045300, Gorai.005G047200, Gorai.005G054600, Gorai.005G055600, Gorai.005G070600, Gorai.005G080400, Gorai.005G091000, Gorai.005G092100, Gorai.005G098600, Gorai.005G107700, Gorai.005G112800, Gorai.005G116300, Gorai.005G117500, Gorai.005G118600, Gorai.005G120300, Gorai.005G135500, Gorai.005G138100, Gorai.005G140300, Gorai.005G142500,
Gorai.005G145900, Gorai.005G147500, Gorai.005G148900, Gorai.005G161200, Gorai.005G164700, Gorai.005G178300, Gorai.005G180300, Gorai.005G184300, Gorai.005G184500, Gorai.005G185500, Gorai.005G188500, Gorai.005G188600, Gorai.005G194700, Gorai.005G194800, Gorai.005G195600, Gorai.005G199500, Gorai.005G199800, Gorai.005G203000, Gorai.005G207600, Gorai.005G216700, Gorai.005G218200, Gorai.005G231100, Gorai.005G235100, Gorai.005G237600, Gorai.005G238500,
Gorai.005G241200, Gorai.005G249500, Gorai.005G250800, Gorai.006G008300, Gorai.006G011600, Gorai.006G013800, Gorai.006G024100, Gorai.006G044000, Gorai.006G066000, Gorai.006G070000, Gorai.006G075000, Gorai.006G081400, Gorai.006G087100, Gorai.006G091000, Gorai.006G094600, Gorai.006G109800, Gorai.006G110200, Gorai.006G116300, Gorai.006G127500, Gorai.006G134500, Gorai.006G137800, Gorai.006G145600, Gorai.006G150200, Gorai.006G153600, Gorai.006G155200,
Gorai.006G157000, Gorai.006G163200, Gorai.006G164700, Gorai.006G168400, Gorai.006G174400, Gorai.006G180700, Gorai.006G181000, Gorai.006G182000, Gorai.006G192700, Gorai.006G199900, Gorai.006G201100, Gorai.006G202100, Gorai.006G203000, Gorai.006G209600, Gorai.006G214900, Gorai.006G215000, Gorai.006G216000, Gorai.006G233900, Gorai.006G245900, Gorai.006G247300, Gorai.006G253900, Gorai.006G254900, Gorai.006G266600, Gorai.007G001100, Gorai.007G008000,
Gorai.007G022300, Gorai.007G032300, Gorai.007G050600, Gorai.007G053900, Gorai.007G056800, Gorai.007G058500, Gorai.007G058600, Gorai.007G060800, Gorai.007G064300, Gorai.007G068200, Gorai.007G071400, Gorai.007G073500, Gorai.007G080200, Gorai.007G092300, Gorai.007G095000, Gorai.007G103300, Gorai.007G104300, Gorai.007G110100, Gorai.007G116000, Gorai.007G119600, Gorai.007G133800, Gorai.007G150900, Gorai.007G155800, Gorai.007G160700, Gorai.007G161600,
Gorai.007G165900, Gorai.007G184800, Gorai.007G200800, Gorai.007G211800, Gorai.007G214800, Gorai.007G216300, Gorai.007G223100, Gorai.007G226800, Gorai.007G228300, Gorai.007G238500, Gorai.007G238700, Gorai.007G246900, Gorai.007G248100, Gorai.007G254200, Gorai.007G276800, Gorai.007G280800, Gorai.007G280900, Gorai.007G290600, Gorai.007G292000, Gorai.007G294700, Gorai.007G308600, Gorai.007G316700, Gorai.007G321700, Gorai.007G326500, Gorai.007G342700,
Gorai.007G345900, Gorai.007G358200, Gorai.007G370900, Gorai.007G377600, Gorai.008G020700, Gorai.008G023900, Gorai.008G025100, Gorai.008G028100, Gorai.008G033600, Gorai.008G034700, Gorai.008G049400, Gorai.008G049600, Gorai.008G062500, Gorai.008G063500, Gorai.008G064500, Gorai.008G067700, Gorai.008G082500, Gorai.008G107600, Gorai.008G110300, Gorai.008G121000, Gorai.008G134500, Gorai.008G144100, Gorai.008G149100, Gorai.008G185900, Gorai.008G191400,
Gorai.008G191500, Gorai.008G209900, Gorai.008G210300, Gorai.008G211600, Gorai.008G213300, Gorai.008G218600, Gorai.008G221500, Gorai.008G233400, Gorai.008G245500, Gorai.008G258200, Gorai.008G262600, Gorai.008G267200, Gorai.008G271300, Gorai.008G274200, Gorai.008G277800, Gorai.008G282800, Gorai.008G285100, Gorai.008G295800, Gorai.009G002800, Gorai.009G003800, Gorai.009G006800, Gorai.009G022700, Gorai.009G042800, Gorai.009G053300, Gorai.009G054100,
Gorai.009G063600, Gorai.009G064300, Gorai.009G066900, Gorai.009G067200, Gorai.009G068100, Gorai.009G086500, Gorai.009G091400, Gorai.009G095300, Gorai.009G101700, Gorai.009G106100, Gorai.009G122100, Gorai.009G126700, Gorai.009G129500, Gorai.009G130000, Gorai.009G131100, Gorai.009G133100, Gorai.009G134400, Gorai.009G159700, Gorai.009G161300, Gorai.009G170500, Gorai.009G173900, Gorai.009G175700, Gorai.009G179500, Gorai.009G180000, Gorai.009G189300,
Gorai.009G190600, Gorai.009G194000, Gorai.009G198500, Gorai.009G201400, Gorai.009G202500, Gorai.009G218300, Gorai.009G224500, Gorai.009G228200, Gorai.009G229100, Gorai.009G244500, Gorai.009G246900, Gorai.009G252900, Gorai.009G269800, Gorai.009G273400, Gorai.009G284600, Gorai.009G287500, Gorai.009G290800, Gorai.009G295100, Gorai.009G296500, Gorai.009G301300, Gorai.009G304300, Gorai.009G304600, Gorai.009G313500, Gorai.009G314700, Gorai.009G320400,
Gorai.009G325100, Gorai.009G325600, Gorai.009G331600, Gorai.009G341000, Gorai.009G353100, Gorai.009G367300, Gorai.009G367500, Gorai.009G368200, Gorai.009G369700, Gorai.009G372200, Gorai.009G408400, Gorai.009G411500, Gorai.009G425900, Gorai.009G428200, Gorai.009G428500, Gorai.009G433000, Gorai.009G440800, Gorai.009G453300, Gorai.009G454000, Gorai.010G015500, Gorai.010G019600, Gorai.010G022800, Gorai.010G023500, Gorai.010G030000, Gorai.010G036800,
Gorai.010G049400, Gorai.010G054900, Gorai.010G065900, Gorai.010G066500, Gorai.010G083600, Gorai.010G086900, Gorai.010G093300, Gorai.010G098000, Gorai.010G117300, Gorai.010G137500, Gorai.010G154600, Gorai.010G181500, Gorai.010G190000, Gorai.010G190400, Gorai.010G192500, Gorai.010G198900, Gorai.010G209900, Gorai.010G210000, Gorai.010G220600, Gorai.010G224300, Gorai.010G224400, Gorai.010G227000, Gorai.010G227100, Gorai.010G234400, Gorai.010G251700,
Gorai.011G003300, Gorai.011G008200, Gorai.011G009800, Gorai.011G040300, Gorai.011G045000, Gorai.011G052500, Gorai.011G065800, Gorai.011G072400, Gorai.011G075700, Gorai.011G090100, Gorai.011G093500, Gorai.011G094100, Gorai.011G106600, Gorai.011G113200, Gorai.011G116200, Gorai.011G120900, Gorai.011G140800, Gorai.011G147000, Gorai.011G161400, Gorai.011G164600, Gorai.011G164800, Gorai.011G170700, Gorai.011G171700, Gorai.011G184600, Gorai.011G190600,
Gorai.011G204100, Gorai.011G210400, Gorai.011G214900, Gorai.011G222000, Gorai.011G245700, Gorai.011G246400, Gorai.011G247300, Gorai.011G251200, Gorai.011G272700, Gorai.011G276700, Gorai.011G285800, Gorai.011G286300, Gorai.011G293500, Gorai.011G294900, Gorai.011G295800, Gorai.011G296100, Gorai.012G005500, Gorai.012G010400, Gorai.012G015700, Gorai.012G024000, Gorai.012G032700, Gorai.012G037000, Gorai.012G037600, Gorai.012G038100, Gorai.012G049100,
Gorai.012G052800, Gorai.012G053200, Gorai.012G054600, Gorai.012G070400, Gorai.012G083500, Gorai.012G097200, Gorai.012G098000, Gorai.012G106700, Gorai.012G119600, Gorai.012G126900, Gorai.012G139300, Gorai.012G147300, Gorai.012G150700, Gorai.012G151200, Gorai.012G154200, Gorai.012G156700, Gorai.012G161600, Gorai.012G179700, Gorai.012G183700, Gorai.012G184700, Gorai.012G184800, Gorai.013G002700, Gorai.013G004500, Gorai.013G021800, Gorai.013G036500,
Gorai.013G036900, Gorai.013G040300, Gorai.013G047700, Gorai.013G047900, Gorai.013G048600, Gorai.013G049600, Gorai.013G053800, Gorai.013G056100, Gorai.013G056400, Gorai.013G058900, Gorai.013G061300, Gorai.013G063600, Gorai.013G066200, Gorai.013G076700, Gorai.013G079700, Gorai.013G088700, Gorai.013G100300, Gorai.013G131600, Gorai.013G137500, Gorai.013G137600, Gorai.013G145900, Gorai.013G146600, Gorai.013G154900, Gorai.013G164800, Gorai.013G167100,
Gorai.013G176400, Gorai.013G176700, Gorai.013G181500, Gorai.013G182300, Gorai.013G183000, Gorai.013G185500, Gorai.013G190700, Gorai.013G192600, Gorai.013G213800, Gorai.013G215000, Gorai.013G221800, Gorai.013G228200, Gorai.013G235600, Gorai.013G239900, Gorai.013G243800, Gorai.013G254000, Gorai.013G258400, Gorai.N004700, Gorai.N006300, Gorai.N009800, Gorai.N011700, Gorai.N017000
